Organism: Sclerurus mexicanus. Proteins placed by automatic annotation (unreviewed entries).

Sub-pathway: pyruvate from L-alanine
Step 1 of 1: alanine transaminase (EC 2.6.1.2). Genes: Gpt2 (SCLMEX_R09503, A0A7K8W1Q3)
  L-alanine + 2-oxoglutarate = pyruvate + L-glutamate [RHEA:19453]

Pathway: L-alanine degradation via transaminase pathway (amino-acid degradation) in Sclerurus mexicanus.
